A KEGG organism pathway
Organism: Flavobacterium cyclinae (Prokaryotes > Bacteria > Bacteroidota > Flavobacterium)
The steps and any description are KEGG's general ones. This genome's genes are matched to them by orthology.

[Reaction sequence 1 (genes listed for only part of it)]
1) Acetyl-CoA + Oxaloacetate <=> Citrate. Citrate + CoA <=> Acetyl-CoA + H2O + Oxaloacetate (R00351, EC 2.3.3.1). Catalysed by citrate synthase: LOS86_11465.
2) Citrate <=> cis-Aconitate. Citrate <=> cis-Aconitate + H2O (R01325, EC 4.2.1.3). Catalysed by aconitate hydratase: LOS86_10685; aconitate hydratase 2 / 2-methylisocitrate dehydratase: LOS86_10690.
3) cis-Aconitate <=> Isocitrate. Isocitrate <=> cis-Aconitate + H2O (R01900, EC 4.2.1.3). Catalysed by aconitate hydratase: LOS86_10685; aconitate hydratase 2 / 2-methylisocitrate dehydratase: LOS86_10690.
4) Isocitrate => Glyoxylate. Reaction R00479. No gene is listed for this step.
5) Acetyl-CoA + Glyoxylate => (S)-Malate. Reaction R00472 or R00473 then R10612. No gene is listed for this step.
6) (S)-Malate <=> Oxaloacetate. (S)-Malate + NAD+ <=> Oxaloacetate + NADH + H+ (R00342, EC 1.1.1.37). Catalysed by malate dehydrogenase: mdh (LOS86_10245).

[Reaction sequence 2]
1) Propanoyl-CoA => (S)-Methylmalonyl-CoA. ATP + Propanoyl-CoA + HCO3- <=> ADP + Orthophosphate + (S)-Methylmalonyl-CoA (R01859, EC 6.4.1.3). Catalysed by propionyl-CoA carboxylase beta subunit: LOS86_09975.
2) (S)-Methylmalonyl-CoA => (R)-Methylmalonyl-CoA. (R)-Methylmalonyl-CoA <=> (S)-Methylmalonyl-CoA (R02765, EC 5.1.99.1). Catalysed by methylmalonyl-CoA/ethylmalonyl-CoA epimerase: mce (LOS86_13050).
3) (R)-Methylmalonyl-CoA <=> Succinyl-CoA (R00833, EC 5.4.99.2). Catalysed by methylmalonyl-CoA mutase: scpA (LOS86_03840), LOS86_03845.

[Further reactions]
  Acetyl-CoA => Acetoacetyl-CoA. 2 Acetyl-CoA <=> CoA + Acetoacetyl-CoA (R00238, EC 2.3.1.9). Catalysed by acetyl-CoA C-acetyltransferase: LOS86_06345.
  (2S)-Ethylmalonyl-CoA <=> (2R)-Ethylmalonyl-CoA (R09979, EC 5.1.99.1). Catalysed by methylmalonyl-CoA/ethylmalonyl-CoA epimerase: mce.
  Glycine => L-Serine. 5,10-Methylenetetrahydrofolate + Glycine + H2O <=> Tetrahydrofolate + L-Serine (R00945, EC 2.1.2.1). Catalysed by glycine hydroxymethyltransferase: LOS86_09390.
  Glycine => Ammonia. Glycine + Tetrahydrofolate + NAD+ <=> 5,10-Methylenetetrahydrofolate + Ammonia + CO2 + NADH + H+ (R01221, EC 1.4.1.27). Catalysed by glycine cleavage system P protein (glycine dehydrogenase): gcvP (LOS86_11800); dihydrolipoyl dehydrogenase: lpdA (LOS86_05325), lpdA (LOS86_05685); glycine cleavage system T protein (aminomethyltransferase): gcvT (LOS86_06285); glycine cleavage system H protein: gcvH (LOS86_02050).
  L-Glutamate => L-Glutamine. ATP + L-Glutamate + Ammonia <=> ADP + Orthophosphate + L-Glutamine (R00253, EC 6.3.1.2). Catalysed by glutamine synthetase: LOS86_09615.
  Acetate => Acetyl-CoA. ATP + Acetate + CoA <=> AMP + Diphosphate + Acetyl-CoA (R00235, EC 6.2.1.1). Catalysed by acetyl-CoA synthetase: acs (LOS86_07825).

The pathway described above: Glyoxylate and dicarboxylate metabolism - Flavobacterium cyclinae
KEGG pathway fcc00630
Class: Metabolism > Carbohydrate metabolism

[Modules complete in this genome]
  Glycine cleavage system (M00621)
